Intracellular metabolism of fatty acids regulates insulin secretion

Organism: Sus scrofa
Source: Reactome R-SSC-434313; GO: fatty acid metabolic process (GO:0006631)

Inferred computationally, by protein orthology, from the curated human pathway; names of forms and residue numbers follow that pathway's proteins.

Parent pathway: Free fatty acids regulate insulin secretion

Evidence (PubMed): 29565831, 15677505, 28193492

Steps in order:

Step 1: a long-chain fatty acid(out) = a long-chain fatty acid(in)
LCFA(-) [extracellular region] => LCFA(-) [cytosol]
Enzyme or catalyst: 4xPalmC-CD36 [plasma membrane], long-chain fatty acid transmembrane transporter activity (EC 7.6.2.4)
Where:
  LCFA(-) = long-chain fatty acid anion
  4xPalmC-CD36: with S-palmitoyl-L-cysteine at 3, S-palmitoyl-L-cysteine at 464, S-palmitoyl-L-cysteine at 466, S-palmitoyl-L-cysteine at 7
Evidence (PubMed): 15677505
Next: step 2

Step 2: a long-chain fatty acid + ATP + CoA => a long-chain fatty acyl-CoA + AMP + diphosphate
ATP + CoA-SH + LCFA(-) => PPi + AMP + LCFA-CoA
Location: cytosol
Enzyme or catalyst: ACSL3,4 [mitochondrial outer membrane], palmitoyl-CoA ligase activity
Where:
  CoA-SH = coenzyme A(4-)
  LCFA-CoA = long-chain fatty acyl-CoA(4-)
  ACSL3,4 = any of ACSL3, ACSL4
Evidence (PubMed): 28193492
Leads on, in another pathway, to: CPT1B transfers PALM to CAR (in Carnitine shuttle); CPT1A transfers PALM to CAR (in Carnitine shuttle)

Participating genes (3): ACSL3, ACSL4, CD36